Organism: Oryza sativa ssp. indica
Source: MapMan bin assignment (PLAZA 5.0)

Genes assigned to this bin (1):
- OsR498G1019186300.01

MapMan bin: RNA processing > organelle machinery > RNA modification > C-to-U RNA editing > PPR-type RNA editing factor activities > RNA editing factor (MEF13)
Identifier: 16.11.3.3.4.11
Parent bin: RNA processing > organelle machinery > RNA modification > C-to-U RNA editing > PPR-type RNA editing factor activities
